Riboflavin biosynthesis in Allobrachymonas denitrificans DSM 15123

Class: Cofactor biosynthesis. Proteins placed by automatic annotation (unreviewed entries).

Sub-pathway: 2-hydroxy-3-oxobutyl phosphate from D-ribulose 5-phosphate
Step 1 of 1: 3,4-dihydroxy-2-butanone-4-phosphate synthase (EC 4.1.99.12). Genes: ribB (SAMN02745977_01394, A0A1H8H2F4)
  D-ribulose 5-phosphate = (2S)-2-hydroxy-3-oxobutyl phosphate + formate + H(+) [RHEA:18457]

Sub-pathway: 5-amino-6-(D-ribitylamino)uracil from GTP
Step 2 of 4: diaminohydroxyphosphoribosylaminopyrimidine deaminase (EC 3.5.4.26); 5-amino-6-(5-phosphoribosylamino)uracil reductase (EC 1.1.1.193). Genes: SAMN02745977_02187 (A0A1H8JXH7)
  2,5-diamino-6-hydroxy-4-(5-phosphoribosylamino)-pyrimidine + H2O + H(+) = 5-amino-6-(5-phospho-D-ribosylamino)uracil + NH4(+) [RHEA:21868]
  5-amino-6-(5-phospho-D-ribitylamino)uracil + NADP(+) = 5-amino-6-(5-phospho-D-ribosylamino)uracil + NADPH + H(+) [RHEA:17845]

Sub-pathway: riboflavin from 2-hydroxy-3-oxobutyl phosphate and 5-amino-6-(D-ribitylamino)uracil
Step 1 of 2: 6,7-dimethyl-8-ribityllumazine synthase (EC 2.5.1.78). Genes: ribH (SAMN02745977_01393, A0A1H8H0S6)
  (2S)-2-hydroxy-3-oxobutyl phosphate + 5-amino-6-(D-ribitylamino)uracil = 6,7-dimethyl-8-(1-D-ribityl)lumazine + phosphate + 2 H2O + H(+) [RHEA:26152]
